A KEGG organism pathway
Organism: Hippoglossus hippoglossus (Atlantic halibut) (Eukaryotes > Animals > Fishes > other Teleostei)
Projected from a reference pathway through KEGG orthologs, so not all of it need apply to this organism.

[Reaction sequence 1]
Step 1: D-Mannose => D-Mannose 6-phosphate. ATP + D-Mannose <=> ADP + D-Mannose 6-phosphate (R01326, EC 2.7.1.1). Catalysed by hexokinase: 117755406, 117755419, hk2 (117767957), 117769057, 117774385.
Step 2: D-Mannose 6-phosphate <=> D-Mannose 1-phosphate (R01818, EC 5.4.2.8). Catalysed by phosphomannomutase: pmm1 (117766276), pmm2 (117775277).
Step 3: D-Mannose 1-phosphate => GDP-mannose. GTP + D-Mannose 1-phosphate <=> Diphosphate + GDP-mannose (R00885, EC 2.7.7.13). Catalysed by mannose-1-phosphate guanylyltransferase: gmppaa (117755151), gmppb (117760977).

[Reaction sequence 2]
Step 1: GDP-mannose => GDP-4-dehydro-6-deoxy-D-mannose. GDP-mannose <=> GDP-4-dehydro-6-deoxy-D-mannose + H2O (R00888, EC 4.2.1.47). Catalysed by GDPmannose 4,6-dehydratase: gmds (117760443).
Step 2: GDP-4-dehydro-6-deoxy-D-mannose => GDP-L-fucose. GDP-L-fucose + NADP+ <=> GDP-4-dehydro-6-deoxy-D-mannose + NADPH + H+ (R05692, EC 1.1.1.271). Catalysed by GDP-L-fucose synthase: 117760164, 117766711.

[Further reactions]
D-Fructose 6-phosphate <=> D-Mannose 6-phosphate. D-Mannose 6-phosphate <=> D-Fructose 6-phosphate (R00772, EC 5.3.1.8). Catalysed by mannose-6-phosphate isomerase: mpi (117763671).
D-Fructose => D-Fructose 6-phosphate. ATP + D-Fructose <=> ADP + D-Fructose 6-phosphate (R00760, EC 2.7.1.1). Catalysed by hexokinase: 117755406, 117755419, hk2, 117769057, 117774385.
D-Fructose 6-phosphate => D-Fructose 1,6-bisphosphate. ATP + D-Fructose 6-phosphate <=> ADP + D-Fructose 1,6-bisphosphate (R00756, EC 2.7.1.11). Catalysed by 6-phosphofructokinase 1: pfkpa (117754285), pfkla (117755439), 117761678, pfkma (117764174), 117778529.
D-Fructose 1,6-bisphosphate => D-Fructose 6-phosphate. D-Fructose 1,6-bisphosphate + H2O <=> D-Fructose 6-phosphate + Orthophosphate (R00762, EC 3.1.3.11). Catalysed by fructose-1,6-bisphosphatase I: fbp1a (117768103), fbp2 (117768104), fbp1b (117772091).
D-Fructose 1,6-bisphosphate <=> D-Glyceraldehyde 3-phosphate. D-Fructose 1,6-bisphosphate <=> Glycerone phosphate + D-Glyceraldehyde 3-phosphate (R01068, EC 4.1.2.13). Catalysed by fructose-bisphosphate aldolase, class I: 117752779, 117752780, 117766328, aldob (117769129), aldoca (117773445), aldocb (117774158).
D-Glyceraldehyde 3-phosphate <=> Glycerone phosphate (R01015, EC 5.3.1.1). Catalysed by triosephosphate isomerase (TIM): 117771062, tpi1b (117776828).
beta-D-Fructose 2,6-bisphosphate => D-Fructose 6-phosphate. beta-D-Fructose 2,6-bisphosphate + H2O <=> D-Fructose 6-phosphate + Orthophosphate (R00763, EC 3.1.3.46). Catalysed by 6-phosphofructo-2-kinase / fructose-2,6-biphosphatase 3: pfkfb3 (117757522); fructose-2,6-bisphosphatase: tigarb (117757599), tigara (117763750); 6-phosphofructo-2-kinase / fructose-2,6-biphosphatase 1: 117764218, 117764219, pfkfb1 (117764354); 6-phosphofructo-2-kinase / fructose-2,6-biphosphatase 2: pfkfb2b (117761099), 117764802; 6-phosphofructo-2-kinase / fructose-2,6-biphosphatase 4: pfkfb4b (117761055), pfkfb4a (117761376).
D-Fructose => D-Fructose 1-phosphate. ATP + D-Fructose <=> ADP + D-Fructose 1-phosphate (R00866, EC 2.7.1.3). Catalysed by ketohexokinase: khk (117762171).
D-Fructose 1-phosphate <=> Glycerone phosphate + D-Glyceraldehyde (R02568, EC 4.1.2.13). Catalysed by fructose-bisphosphate aldolase, class I: 117752779, 117752780, 117766328, aldob, aldoca, aldocb.
D-Glyceraldehyde => D-Glyceraldehyde 3-phosphate. ATP + D-Glyceraldehyde <=> ADP + D-Glyceraldehyde 3-phosphate (R01059, EC 2.7.1.28). Catalysed by triose/dihydroxyacetone kinase / FAD-AMP lyase (cyclizing): tkfc (117751863).
beta-D-Fructose 2,6-bisphosphate => beta-D-Fructose 6-phosphate. beta-D-Fructose 2,6-bisphosphate + H2O <=> beta-D-Fructose 6-phosphate + Orthophosphate (R02731, EC 3.1.3.46). Catalysed by 6-phosphofructo-2-kinase / fructose-2,6-biphosphatase 3: pfkfb3; fructose-2,6-bisphosphatase: tigarb, tigara.
D-Sorbitol <=> D-Fructose. D-Sorbitol + NAD+ <=> D-Fructose + NADH + H+ (R00875, EC 1.1.1.14). Catalysed by L-iditol 2-dehydrogenase: sord (117755811).
D-Sorbitol <=> alpha-D-Glucose. D-Sorbitol + NADP+ <=> alpha-D-Glucose + NADPH + H+ (R01787, EC 1.1.1.21). Catalysed by aldehyde reductase: 117757393.
alpha-D-Glucose <=> D-Fructose (R00878, EC 5.3.1.5). Catalysed by xylose isomerase: 117777257.
L-Fucose => L-Fucose 1-phosphate. ATP + L-Fucose <=> ADP + L-Fucose 1-phosphate (R03161, EC 2.7.1.52). Catalysed by fucokinase: 117763271.
L-Fucose 1-phosphate <=> GDP-L-fucose. GTP + L-Fucose 1-phosphate <=> Diphosphate + GDP-L-fucose (R01951, EC 2.7.7.30). Catalysed by fucose-1-phosphate guanylyltransferase: fpgt (117760408).
L-Fuconate => 2-Dehydro-3-deoxy-L-fuconate. L-Fuconate <=> 2-Dehydro-3-deoxy-L-fuconate + H2O (R03688, EC 4.2.1.68). Catalysed by L-fuconate dehydratase: enosf1 (117754071).

[Compounds on the reference map, across all species]
D-Fructose 6-phosphate; D-Fructose; GDP-mannose; Glycerone phosphate; D-Glyceraldehyde 3-phosphate; D-Mannose; (S)-Lactate; L-Sorbose; alpha-D-Glucose; D-Mannose 6-phosphate; GDP-L-fucose; D-Fructose 1,6-bisphosphate; Mannitol; (S)-Lactaldehyde; Mannan; L-Rhamnose; D-Glyceraldehyde; D-Mannose 1-phosphate; D-Mannitol 1-phosphate; beta-D-Fructose 2,6-bisphosphate; D-Sorbitol; L-Rhamnulose; GDP-D-mannuronate; L-Fucose; D-Fructose 1-phosphate; Sorbitol 6-phosphate; L-Fuculose 1-phosphate; L-Rhamnulose 1-phosphate; GDP-4-dehydro-6-deoxy-D-mannose; Fructan; D-Allose; L-Fuconate; L-Fuculose; (Alginate)n; L-Rhamnonate; L-Rhamnofuranose; 1,4-beta-D-Mannan; Sorbose 1-phosphate; D-Allose 6-phosphate; GDP-6-deoxy-D-talose; L-Fucose 1-phosphate; L-Rhamnono-1,4-lactone; GDP-6-deoxy-D-mannose; beta-D-Fructose 2-phosphate; 2-Dehydro-3-deoxy-L-fuconate; 2-Dehydro-3-deoxy-L-rhamnonate; (beta-D-Mannuronate)n; Oligouronide with 4-deoxy-alpha-L-erythro-hex-4-enopyranuronosyl group; ADP-mannose; 2-(alpha-D-Mannosyl)-3-phosphoglycerate; 2-O-(alpha-D-Mannosyl)-D-glycerate; L-Fucono-1,5-lactone; D-Allulose 6-phosphate; 2,4-Diketo-3-deoxy-L-fuconate; beta-L-Fucopyranose

This pathway is Fructose and mannose metabolism - Hippoglossus hippoglossus (Atlantic halibut).
KEGG pathway hhip00051
Class: Metabolism > Carbohydrate metabolism

[Modules complete in this genome]
GDP-L-Fuc biosynthesis, GDP-Man => GDP-L-Fuc (M01016)
GDP-Man biosynthesis, Man => GDP-Man (M01015)
GDP-Man biosynthesis, Fru-6P => GDP-Man (M01000)

[Related pathways]
Glycolysis / Gluconeogenesis; Galactose metabolism; Ascorbate and aldarate metabolism; N-Glycan biosynthesis; Amino sugar and nucleotide sugar metabolism; Pyruvate metabolism
